Organism: Brassica napus
Source: MapMan bin assignment (PLAZA 5.0)

Genes assigned to this bin (7):
A03p04320, C03p04770, A02p00220, C03p61410, C09p67640, C02p04140, A10p27570

MapMan bin: Protein homeostasis > ubiquitin-proteasome system > 26S proteasome > 19S regulatory particle > non-ATPase components > regulatory component RPN5
Identifier: 19.2.5.2.2.4
Parent bin: Protein homeostasis > ubiquitin-proteasome system > 26S proteasome > 19S regulatory particle > non-ATPase components
